Organism: Acidobacterium capsulatum ATCC 51196, genome GCF_000022565.1 (Acidobacteriota); 10 of 11 orthologous groups of one pathway present.

- IlvA, Threonine deaminase (COG1171; EC 4.3.1.19): ACP_RS06700 (WP_015896534.1, 403 aa), ACP_RS07040 (WP_015896603.1, 319 aa)
  L-threonine = 2-oxobutanoate + NH4(+)
- IlvB, Acetolactate synthase large subunit (COG0028; EC 2.2.1.6): ACP_RS02780 (WP_015895763.1, 576 aa), ACP_RS06335 (WP_015896461.1, 545 aa), ACP_RS14665 (WP_015898137.1, 581 aa), ACP_RS16580 (WP_083770649.1, 607 aa)
  2 pyruvate + H(+) = (2S)-2-acetolactate + CO2
- IlvH, Acetolactate synthase small subunit (COG0440; EC 2.2.1.6): ACP_RS16575 (WP_015898494.1, 204 aa)
  2 pyruvate + H(+) = (2S)-2-acetolactate + CO2
- IlvC, Ketol-acid reductoisomerase (COG0059; EC 1.1.1.86): ACP_RS16570 (WP_015898493.1, 348 aa)
  (1) (2R)-2,3-dihydroxy-3-methylbutanoate + NADP(+) = (2S)-2-acetolactate + NADPH + H(+). (2) (2R,3R)-2,3-dihydroxy-3-methylpentanoate + NADP(+) = (S)-2-ethyl-2-hydroxy-3-oxobutanoate + NADPH + H(+)
- IlvD, Dihydroxyacid dehydratase (COG0129; EC 4.2.1.9): ACP_RS00985 (WP_012680600.1, 676 aa), ACP_RS16585 (WP_015898496.1, 562 aa)
  (2R)-2,3-dihydroxy-3-methylbutanoate = 3-methyl-2-oxobutanoate + H2O
- LeuA, Isopropylmalate synthase (COG0119; EC 2.3.3.13): ACP_RS07980 (WP_015896786.1, 291 aa), ACP_RS16605 (WP_015898500.1, 397 aa)
  3-methyl-2-oxobutanoate + acetyl-CoA + H2O = (2S)-2-isopropylmalate + CoA + H(+)
- LeuC, 3-isopropylmalate dehydratase large subunit (COG0065; EC 4.2.1.33): ACP_RS16595 (WP_015898498.1, 475 aa)
  (2R,3S)-3-isopropylmalate = (2S)-2-isopropylmalate
- LeuD, 3-isopropylmalate dehydratase small subunit (COG0066; EC 4.2.1.33): ACP_RS16590 (WP_015898497.1, 206 aa)
  (2R,3S)-3-isopropylmalate = (2S)-2-isopropylmalate
- IlvE, Branched-chain amino acid aminotransferase (COG0115; EC 2.6.1.42): ACP_RS11750 (WP_015897555.1, 313 aa)
  L-leucine + 2-oxoglutarate = 4-methyl-2-oxopentanoate + L-glutamate
- AspB, Alanine aminotransferase (COG0436; EC 2.6.1.2): ACP_RS02065 (WP_012680816.1, 397 aa), ACP_RS03560 (WP_015895915.1, 390 aa), ACP_RS11120 (WP_015897424.1, 389 aa), ACP_RS15810 (WP_015898342.1, 396 aa), ACP_RS16205 (WP_015898420.1, 388 aa)
  L-alanine + 2-oxoglutarate = pyruvate + L-glutamate
Not found in this genome: TyrB (COG1448)

Pathway or system: Isoleucine, leucine, valine biosynthesis.
